Protein homeostasis > ubiquitin-proteasome system > 26S proteasome > 19S regulatory particle > ATPase components > regulatory component RPT1
Gossypium hirsutum, MapMan bin assignment (PLAZA 5.0)

Identifier: 19.2.5.2.1.1
Parent bin: Protein homeostasis > ubiquitin-proteasome system > 26S proteasome > 19S regulatory particle > ATPase components

Genes assigned to this bin (6):
Gohir.A05G142200, Gohir.A06G194800, Gohir.A10G050000, Gohir.D05G144500, Gohir.D06G202500, Gohir.D10G050600
